L-proline biosynthesis in Sphingomonas prati

Class: Amino-acid biosynthesis. Proteins placed by automatic annotation (unreviewed entries).

Sub-pathway: L-glutamate 5-semialdehyde from L-glutamate
Step 1 of 2: glutamate 5-kinase (EC 2.7.2.11). Genes: proB (FHS99_001797, A0A7W9BSI8)
  L-glutamate + ATP = L-glutamyl 5-phosphate + ADP [RHEA:14877]
Step 2 of 2: glutamate-5-semialdehyde dehydrogenase (EC 1.2.1.41). Genes: proA (FHS99_002461, A0A7W9F3W6)
  L-glutamate 5-semialdehyde + phosphate + NADP(+) = L-glutamyl 5-phosphate + NADPH + H(+) [RHEA:19541]

Sub-pathway: L-proline from L-glutamate 5-semialdehyde
Step 1 of 1: pyrroline-5-carboxylate reductase (EC 1.5.1.2). Genes: proC (FHS99_000588, A0A7W9F091)
  L-proline + NADP(+) = (S)-1-pyrroline-5-carboxylate + NADPH + 2 H(+) [RHEA:14109]
  L-proline + NAD(+) = (S)-1-pyrroline-5-carboxylate + NADH + 2 H(+) [RHEA:14105]
